Pathway: Glycerophospholipid metabolism - Candidatus Phytoplasma rubi
KEGG pathway prub00564
Organism: Candidatus Phytoplasma rubi (Prokaryotes > Bacteria > Mycoplasmatota > Phytoplasma)
The steps and any description are KEGG's general ones. This genome's genes are matched to them by orthology.
Class: Metabolism > Lipid metabolism

Phosphatidylethanolamine (PE) biosynthesis, PA => PS => PE (module M00093, partly present):
Step 1: Phosphatidate => CDP-diacylglycerol. CTP + Phosphatidate <=> Diphosphate + CDP-diacylglycerol (R01799, EC 2.7.7.41). Catalysed by phosphatidate cytidylyltransferase: RS022_02840.
Step 2: CDP-diacylglycerol => Phosphatidylserine. Reaction R01800. No gene is listed for this step.
Step 3: Phosphatidylserine => Phosphatidylethanolamine. Phosphatidylserine <=> Phosphatidylethanolamine + CO2 (R02055, EC 4.1.1.65). Catalysed by phosphatidylserine decarboxylase: RS022_08720.

Further reactions:
  sn-Glycerol 3-phosphate <=> Glycerone phosphate. sn-Glycerol 3-phosphate + NAD+ <=> Glycerone phosphate + NADH + H+ (R00842, EC 1.1.1.94). Catalysed by glycerol-3-phosphate dehydrogenase (NAD(P)+): RS022_03040.
  sn-Glycerol 3-phosphate <=> Glycerone phosphate. sn-Glycerol 3-phosphate + NADP+ <=> Glycerone phosphate + NADPH + H+ (R00844, EC 1.1.1.94). Catalysed by glycerol-3-phosphate dehydrogenase (NAD(P)+): RS022_03040.
  sn-Glycerol 3-phosphate => 1-Acyl-sn-glycerol 3-phosphate. Acyl phosphate + sn-Glycerol 3-phosphate <=> 1-Acyl-sn-glycerol 3-phosphate + Orthophosphate (R12241, EC 2.3.1.275). Catalysed by acyl phosphate:glycerol-3-phosphate acyltransferase: RS022_03090.
  Phosphatidylglycerophosphate => Phosphatidylglycerol. Phosphatidylglycerophosphate + H2O <=> Phosphatidylglycerol + Orthophosphate (R02029, EC 3.1.3.27). Catalysed by phosphatidylglycerophosphatase: RS022_01260.
